Organism: Pelodiscus sinensis. Proteins placed by automatic annotation (unreviewed entries).

Sub-pathway: (S)-lactate from pyruvate
Step 1 of 1: L-lactate dehydrogenase (EC 1.1.1.27). Genes: ENSPSIG00000002611.1 (K7F3R3), ENSPSIG00000007505.1 (K7FJW2)
  (S)-lactate + NAD(+) = pyruvate + NADH + H(+) [RHEA:23444]

Pathway: pyruvate fermentation to lactate (fermentation) in Pelodiscus sinensis.
